Organism: Micromonospora narathiwatensis. Proteins placed by automatic annotation (unreviewed entries).

Sub-pathway: 5-phospho-alpha-D-ribose 1-diphosphate from D-ribose 5-phosphate (route I)
Step 1 of 1: ribose-phosphate diphosphokinase (EC 2.7.6.1). Genes: prs (GA0070621_5446, A0A1A9AE98)
  D-ribose 5-phosphate + ATP = 5-phospho-alpha-D-ribose 1-diphosphate + AMP + H(+) [RHEA:15609]

Pathway: 5-phospho-alpha-D-ribose 1-diphosphate biosynthesis (metabolic intermediate biosynthesis) in Micromonospora narathiwatensis.
